Glycerol degradation via glycerol kinase pathway in Kribbella albertanoniae

Class: Polyol metabolism. Proteins placed by automatic annotation (unreviewed entries).

Sub-pathway: sn-glycerol 3-phosphate from glycerol
Step 1 of 1: glycerol kinase (EC 2.7.1.30). Genes: glpK (E1261_28110, A0A4R4PNA1), glpK (E1261_28090, A0A4R4PND4)
  glycerol + ATP = sn-glycerol 3-phosphate + ADP + H(+) [RHEA:21644]
